Organism: Populus trichocarpa
Source: PoplarCyc Gramene table (computationally predicted pathway/genome database)

Reactions in order:
1. formate + NAD+ => CO2 + NADH (EC 1.17.1.9)
   enzyme: formate dehydrogenase, encoded by GDPS-47264, GDPS-50843, GDPS-50671

Genes (3): GDPS-47264, GDPS-50843, GDPS-50671

The pathway described above is: formate oxidation to CO2

Identifier: PWY-1881
Pathway class: C1 Compound Utilization and Assimilation; Chemoautotrophic Energy Metabolism
Evidence in the reference record: computational
